Organism: Brachypodium distachyon
Source: BrachyCyc Gramene table (computationally predicted pathway/genome database)
The source copy stores no step order; order and directions below are inferred from shared metabolites.

Reactions in order:
1. H2O + L-arginine => urea + L-ornithine (EC 3.5.3.1)
   enzyme: hydrolase activity, acting on carbon-nitrogen (but not peptide) bonds, in linear amidines, encoded by BRADI5G02160
2. L-ornithine + 2-oxoglutarate <=> L-glutamate + L-glutamate 5-semialdehyde (EC 2.6.1.13)
   enzyme: transaminase activity, encoded by BRADI1G13827
3. (S)-1-pyrroline-5-carboxylate + NAD+ + 2 H2O => H+ + L-glutamate + NADH (EC 1.5.1)
   enzyme: unnamed (annotated "metabolic process"), encoded by BRADI2G18550

Genes (3): BRADI5G02160, BRADI1G13827, BRADI2G18550

Pathway name: arginine degradation I (arginase pathway)

Identifier: ARGASEDEG-PWY
Synonyms: L-arginase degradative pathway; L-glutamate biosynthesis
Pathway class: L-arginine Degradation; L-glutamate Biosynthesis
Evidence in the reference record: computational

Summary (from the reference record of this pathway):
General Background Arginase-mediated L-arginine degradation is widely distributed in the biosphere, and is found in all primary kingdoms [PMID 8759304]. The first step in this process, catalyzed by the enzyme arginase, is the hydrolysis of L-arginine to form L-ornithine and urea. There are many variations of the arginase pathway, since the fate of the products of the arginase reaction may be different in different organisms. Variants of arginase-based L-arginine-degradation pathways include arginine degradation I (arginase pathway), arginine degradation VI (arginase 2 pathway), and arginine degradation VII (arginase 3 pathway). About This Pathway This variant is the "classical" arginase pathway, having the widest distribution. The pathway is found in mammals as well as many bacteria. In this pathway L-arginine is converted into L-glutamate in a series of three steps; following the initial step, catalyzed by arginase, L-ornithine is converted to L-glutamate γ-semialdehyde by ornithine aminotransferase (OAT). L-glutamate γ-semialdehyde undergoes a spontaneous conversion to (S)-1-pyrroline-5-carboxylate, which is then converted in the third step, catalyzed by Δ-1-pyrroline-5-carboxylate dehydrogenase, to L-glutamate. In a subsequent step glutamate dehydrogenase (GDH) removes the amino group from L-glutamate, generating 2-oxoglutarate, which is fed to the TCA cycle (see glutamate degradation I). Such conversion into L-glutamate is a common route for the degradation of amino acids, including L-glutamine, L-histidine, and L-proline (see the pathways glutamine degradation I, histidine degradation I and proline degradation). In mammals, the enzymes catalyzing the reactions of this pathway are present in the mitochondrial matrix. There are two isoforms of mammalian arginases - a mitochondrial form, including the humane arginase type 2, and a cytosolic form, which includes the human arginase type 1. The cytosolic arginases, however, are believed to be involved mostly in the urea cycle (see urea cycle) [PMID 6408859], although this notion has been questioned [PMID 15050972]. Human arginases were found in many tissues, including kidney and prostate, brain, skeletal muscle, placenta, lung, mammary gland, macrophage, uterus, testis, and gut [PMID 9256072, 15050972]. In prokaryotes, this pathway is used for the catabolism of L-arginine as either a carbon or a nitrogen source. Arginases have been detected in and characterized from several species, including bacilii [PMID 2029528, 7540694], agrobacteria [PMID 3758074, 3957872], cyanobacteria [PMID 100070, 10648527], Proteus spp. [PMID 4579440], Thermus aquaticus [PMID 64178], and mycobacteria [PMID 13192096]. However, in most of these cases the fate of L-ornithine is not known [PMID 3534538]. In some cases L-arginine can can be utilized by the organism as both carbon and nitrogen source, while in others it is used only as a nitrogen source. In addition, some organisms possess the enzyme urease, which converts the urea formed by arginase into carbon monoxide and ammonia, a favorite nitrogen source. In some strains, such as Bacillus licheniformis, the pathway is subject to strong catabolite repression during growth on glucose [PMID 5674049]. In some strains, the pathway is also subject to nitrogen catabolite repression. Such regulation is species specific and is not universal [PMID 6124533]. Although this pathway was not originally believed to act in plants, later studies provided evidence for its existence [PMID 18419821, 18621980]. For example, in Pinus sylvestris (Scots pine), this pathway appears to be required to provide the glutamate that is needed for glutamine biosynthesis during the early stages of seed germination [PMID 18621980]. However, further work will be required to determine if this is the only pathway that operates in plants, or whether additional pathways such as arginine degradation VI (arginase 2 pathway) can also contribute to arginine degradation [PMID 18419821, 9576796].
